EMBL GEMs Virgibacillus siamensis Marseille P2607, a genome-scale metabolic model of Virgibacillus siamensis Marseille P2607: subsystems with one or two reactions
The model file names no subsystems; reactions are grouped by the subsystem or pathway that their identifiers have in BiGG, VMH, KEGG or MetaCyc, so a group may be only a fragment of its pathway.

Ubiquinone and other terpenoid-quinone biosynthesis
- 2-Oxoglutarate + H+ + Isochorismate => 2-Succinyl-6-hydroxy-2,4-cyclohexadiene-1-carboxylate + CO2 + Pyruvate in the cytosol. 2 succinyl 6 hydroxy 2 4 cyclohexadiene 1 carboxylate synthase (EC 2.2.1.9, 2.5.1.64, 4.1.1.71), encoded by WP_077327677.1.

Benzoate degradation
- CoA + 3-Oxoadipyl-CoA => Acetyl-CoA + Succinyl-CoA in the cytosol. 3-oxoadipyl-CoA thiolase (EC 2.3.1.174), encoded by WP_077324488.1.

Urea cycle and metabolism of amino groups
- 4-Aminobutanal + H2O + NADP+ => 4-Aminobutanoate + 2 H+ + NADPH in the cytosol. 4-Aminobutyraldehyde:NAD+ oxidoreductase (EC 1.2.1.3), encoded by WP_077328090.1.

Propanoate metabolism
- ATP + CoA + Propionate (n-C3:0) => AMP + Propanoyl-CoA + Diphosphate in the cytosol. Acetyl-CoA synthase (propionate) (EC 6.2.1.17), encoded by WP_077325046.1 or WP_077329879.1.
- ATP + Bicarbonate + Propanoyl-CoA => ADP + H+ + (S)-Methylmalonyl-CoA + Phosphate in the cytosol. Propionyl-CoA carboxylase (EC 6.4.1.3), encoded by WP_077326500.1 or WP_077326849.1 or (WP_077326494.1 and WP_077326849.1).

Alternate Carbon, Butanediol Metabolism
- CoA + NAD+ + R Acetoin => Acetaldehyde + Acetyl-CoA + H+ + NADH in the cytosol. Acetoin dehydrogenase, encoded by WP_077327549.1 and WP_077327552.1 and WP_077327555.1.

Pyruvate Met
- Acetyl phosphate + H2O => Acetate + H+ + Phosphate in the cytosol. Acylphosphatase (2) (EC 3.6.1.7), encoded by WP_077326567.1.

Nucleotides
- DAMP + DATP <=> 2 DADP in the cytosol. Adenylate kinase (d form), encoded by WP_077324024.1.
- ATP + H+ + Sulfate => Adenosine 5'-phosphosulfate + Diphosphate in the cytosol. Sulfate adenylyltransferase (EC 2.7.7.4), encoded by WP_077328362.1.

Purine metabolism (De novo)
- 5-amino-1-(5-phospho-D-ribosyl)imidazole + ATP + CO2 + H2O => 5-amino-1-(5-phospho-D-ribosyl)imidazole-4-carboxylate + ADP + 2 H+ + Phosphate in the cytosol. Phosphoribosylaminoimidazole carboxylase  ATP dependent, encoded by WP_077324452.1 and WP_077324453.1.

Stickland Reaction
- 2-Oxoglutarate + D-Alanine <=> D-Glutamate + Pyruvate in the cytosol. D-alanine transaminase (EC 2.6.1.21), encoded by WP_077328253.1.

Redox Metabolism
- Formaldehyde + H2O + NAD+ => Formate + 2 H+ + NADH in the cytosol. Aldehyde dehydrogenase  formaldehyde  NAD (EC 1.2.1.46), encoded by WP_077329145.1.

Starch metabolism
- 199 H2O + Amylose (n=300 repeat units, alpha-1,4-glc) => 100 D-Glucose + 100 Maltose in the extracellular space. Amylose hydrolysis by alpha-1,4-amylase, encoded by WP_077325056.1.

ATP-driven transport
- ATP [cytosol] + H2O [cytosol] + L-Arginine [extracellular space] => ADP [cytosol] + L-Arginine [cytosol] + H+ [cytosol] + Phosphate [cytosol]. L-arginine transport via ABC system (EC 3.6.3.21), encoded by WP_077327264.1 and WP_077329867.1 and WP_077330218.1.

Glycine, serine and threonine metabolism
- Betaine aldehyde + H2O + NAD+ => Glycine betaine + 2 H+ + NADH in the cytosol. Betaine-aldehyde dehydrogenase (EC 1.2.1.8), encoded by WP_077324613.1 or WP_077330386.1.
- Glycine + H+ + Lipoylprotein => CO2 + S Aminomethyldihydrolipoylprotein in the cytosol. Glycine-cleavage complex (EC 1.4.4.2), encoded by WP_077326934.1 and WP_077326936.1.

Alternate Carbon and Nitrogen source, Amines and Polyamines Metabolism
- Betaine aldehyde + H2O + NADP+ => Glycine betaine + 2 H+ + NADPH in the cytosol. Betaine-aldehyde dehydrogenase (EC 1.2.1.8), encoded by WP_077324613.1.
- H2O + Choline sulfate => Choline + H+ + Sulfate in the cytosol. CHOLINE-SULFATASE-RXN (EC 3.1.6.6), encoded by WP_077328945.1.

Aromatic Compound degradation
- H2O + NAD+ + Benzaldehyde => 2 H+ + NADH + Benzoate in the cytosol. Benzaldehyde dehydrogenase (EC 1.2.1.29), encoded by WP_077324185.1.
- H2O + NAD+ + 4-Hydroxybenzaldehyde => 4-Hydroxybenzoate + 2 H+ + NADH in the cytosol. VNDH 2 (EC 1.2.1.64), encoded by WP_077324185.1.

Cellulose Metabolism
- 2 H2O + Cellulose (n=6 repeating units) => 3 Cellobiose in the cytosol. Celluase, no gene assigned.

Other Amino Acid Metabolism
- Choline + NAD+ => Betaine aldehyde + H+ + NADH in the cytosol. Choline dehydrogenase (EC 1.1.1.1), encoded by WP_077328932.1 or WP_077329713.1.
- D-Alanine + H2O + O2 => Hydrogen peroxide + Ammonium + Pyruvate in the cytosol. D amino acid oxidase (EC 1.4.3.3), encoded by WP_077324813.1.

Secondary transporters
- 2-Dehydro-3-deoxy-D-gluconate [extracellular space] + H+ [extracellular space] <=> 2-Dehydro-3-deoxy-D-gluconate [cytosol] + H+ [cytosol]. 2-dehydro-3-deoxy-D-gluconate transport via proton symport, reversible, encoded by WP_077328785.1.
- H+ [extracellular space] + D-Sorbitol [extracellular space] => H+ [cytosol] + D-Sorbitol [cytosol]. D sorbitol transport in via proton symport, encoded by WP_077325437.1.

Folate biosynthesis
- Dihydroneopterin => Glycolaldehyde + 2 Amino 4 hydroxy 6 hydroxymethyl 7 8 dihydropteridine in the cytosol. Dihydroneopterin aldolase, encoded by WP_077329993.1.
- 4-Aminobenzoate + 2 Amino 4 hydroxy 6 hydroxymethyl 7 8 dihydropteridine => Dihydropteroate + H2O in the cytosol. Dihydropteroate synthase, encoded by WP_077329991.1.

Riboflavin metabolism
- GTP + 3 H2O => Formate + 2 H+ + Diphosphate + 2 5 Diamino 6 hydroxy 4 5 phosphoribosylamino pyrimidine in the cytosol. GTP cyclohydrolase II, encoded by WP_077324517.1.
- H+ + H2O + 2 5 Diamino 6 hydroxy 4 5 phosphoribosylamino pyrimidine => 5-Amino-6-(5'-phosphoribosylamino)uracil + Ammonium in the cytosol. Diaminohydroxyphosphoribosylaminopyrimidine deaminase, encoded by WP_077324619.1.

Polyprenyl Metabolism
- Farnesyl diphosphate + 7 Isopentenyl diphosphate => 7 Diphosphate + All trans Decaprenyl diphosphate in the cytosol. Decaprenyl synthase (EC 2.5.1.91), no gene assigned.
- Isopentenyl diphosphate + All trans Decaprenyl diphosphate => Diphosphate + Undecaprenyl diphosphate in the cytosol. Undecaprenyl-diphosphate synthase, encoded by WP_077326189.1.

Pyrimidine catabolism
- 5,6-dihydrouracil + NADP+ <=> H+ + NADPH + Uracil in the cytosol. Dihydrouracil dehydrogenase (NADP) (EC 1.3.1.2), encoded by WP_077328759.1.

Fructose and mannose metabolism
- D-Fructose 1-phosphate <=> Dihydroxyacetone phosphate + D-Glyceraldehyde in the cytosol. D Fructose 1 phosphate D glyceraldehyde 3 phosphate lyase (EC 4.1.2.13), encoded by WP_077328979.1.
- NAD+ + D-Sorbitol => D-Fructose + H+ + NADH in the cytosol. D sorbitol dehydrogenase  D fructose producing (EC 1.1.1.15), encoded by WP_077329167.1 or WP_077329169.1.

Methane metabolism
- Formate + NAD+ => CO2 + NADH in the cytosol. Formate dehydrogenase (EC 1.2.1.2), encoded by WP_077325820.1 and WP_077325822.1.

Energy Metabolism
- 2 Fe3+ [extracellular space] + Ubiquinol [cytosol] => 2 Fe2+ [extracellular space] + 2 H+ [extracellular space] + Ubiquinone [cytosol]. Quinon:iron(III) oxidoreductase, no gene assigned.

One carbon pool by folate
- 5,6,7,8-Tetrahydrofolate + S Aminomethyldihydrolipoylprotein => 5,10-Methylenetetrahydrofolate + Ammonium + Dihydrolipolprotein in the cytosol. Glycine cleavage complex (EC 2.1.2.10), encoded by WP_077326938.1 or (WP_077326938.1 and WP_077327892.1).

Glucan Metabolism
- 3 H2O + Beta-1,3/1,4-glucan (Barley, n=4, Glc beta1->3,4 Glc) => 4 D-Glucose in the cytosol. Glucan hydrolysis by beta-1,4- and beta-1,3 glucosidase, encoded by WP_077328988.1.
- 5 H2O + Beta-1,3/1,4-glucan (Barley, n=6, Glc beta1->3,4 Glc) => 6 D-Glucose in the cytosol. Glucan hydrolysis by beta-1,4- and beta-1,3 glucosidase, encoded by WP_077328988.1.

Glycogen Metabolism
- 1124 H2O + Glycogen (n=1500 repeat units) (glc alpha 1,4/6 glc) => 750 D-Glucose + 375 Maltose in the extracellular space. Glycogen hydrolysis by samylases, encoded by WP_077325056.1.

Glutathione metabolism
- 2 Reduced glutathione + Hydrogen peroxide => Oxidized glutathione + 2 H2O in the cytosol. Glutathione peridoxase (EC 1.11.1.9), encoded by WP_077324330.1.

Tyrosine metabolism
- 2-Hydroxyhepta-2-4-dienedioate <=> 2-Oxohept-3-ene-1,7-dioate in the cytosol. 2-hydroxyhepta-2,4-diene-1,7-dioate isomerase, encoded by WP_077328181.1 or WP_077328432.1.
- H2O + 2-Oxohept-3-ene-1,7-dioate => 2,4-Dihydroxyhept-2-enedioate in the cytosol. 2-oxo-hept-3-ene-1,7-dioate hydratase (EC 4.2.1.-), encoded by WP_077328506.1.

Terpenoid backbone biosynthesis
- Hydroxymethylglutaryl CoA => Acetoacetate + Acetyl-CoA in the cytosol. Hydroxymethylglutaryl-CoA lyase (EC 4.1.3.4), encoded by WP_077326496.1.

Glycine, serine, alanine, and threonine metabolism
- L-Homoserine + NAD+ <=> L-Aspartate 4-semialdehyde + H+ + NADH in the cytosol. HSDx (EC 1.1.1.3), encoded by WP_077329431.1.

Channel-type facilitator
- Potassium [cytosol] + H+ [extracellular space] => H+ [cytosol] + Potassium [extracellular space]. Potassium transport out via proton antiport, encoded by WP_077326446.1 or WP_077326536.1 or WP_077326540.1 or WP_077326542.1 or WP_077327114.1 or WP_077330173.1.

Laminarine Metabolism
- H2O + Laminaribiose => 2 D-Glucose in the cytosol. Laminaribiase, encoded by WP_077328988.1.

Inositol phosphate metabolism
- D-Glucose 6-phosphate => 1D-myo-Inositol 1-phosphate in the cytosol. Myo Inositol 1 phosphate synthase (EC 5.5.1.4), encoded by WP_077324589.1.

1 2 Propanediol Catabolism
- CoA + NAD+ + Propanal <=> H+ + NADH + Propanoyl-CoA in the cytosol. Methylmalonate-semialdehyde dehydrogenase (propanol) (EC 1.2.1.87), encoded by WP_077329030.1.

Inositol Metabolism
- CoA + Malonate semialdehyde + NAD+ => Acetyl-CoA + CO2 + NADH in the cytosol. Methylmalonate-semialdehyde dehydrogenase (malonic semialdehyde) (EC 1.2.1.27), encoded by WP_077329030.1.

Wood Ljungadhl Pathway
- H+ + 5,10-Methylenetetrahydrofolate + 2 NADH + Ferredoxin (oxidized form 4:2) <=> 5-Methyltetrahydrofolate + 2 NAD+ + Ferredoxin (reduced form 4:2) in the cytosol. 5,10-methylenetetrahydrofolate reductase (Ferredoxin) Electron bifurcating, no gene assigned.

Biomass and maintenance functions
- ATP + H2O => ADP + H+ + Phosphate in the cytosol. Nucleoside-triphosphatase (ATP) (EC 3.6.4.9), encoded by WP_077326100.1 or WP_077327070.1 or WP_077329981.1.
- ATP + H2O => ADP + H+ + Phosphate in the cytosol. ATP maintenance requirement (EC 3.6.1.15, 3.6.1.3, 3.6.1.5), spontaneous (no gene).

Photorespiration/Glyoxylate Degredation
- H+ + Oxalate => CO2 + Formate in the cytosol. Oxalate decarboxylase (EC 4.1.1.2), no gene assigned.

Aromatic Acid Breakdown
- Phenylacetic acid [extracellular space] <=> Phenylacetic acid [periplasm]. Phenylacetic acid transport via outer membrane porin, encoded by WP_077328986.1.

TCA cycle
- ATP + Bicarbonate + Pyruvate => ADP + H+ + Oxaloacetate + Phosphate in the cytosol. Pyruvate carboxylase (EC 6.4.1.1), encoded by WP_077325941.1 or WP_077326494.1.
- NAD+ + Dihydrolipoamide => H+ + NADH + Lipoamide in the cytosol. Pyruvate dehydrogenase (dihydrolipoamide dehydrogenase) reversible (EC 1.8.1.4), encoded by WP_077325915.1.

Gluconeogenesis
- H+ + Pyruvate + Lipoamide => CO2 + S-Acetyldihydrolipoamide in the cytosol. Pyruvate dehydrogenase (lipoamide) (EC 1.2.4.1), no gene assigned.
- CoA + S-Acetyldihydrolipoamide <=> Acetyl-CoA + Dihydrolipoamide in the cytosol. Pyruvate dehydrogenase (dihydrolipoamide) reversible (EC 2.3.1.12), encoded by WP_077326494.1.

Putative Transporters
- H+ [extracellular space] + Phenylpropanoate [extracellular space] <=> H+ [cytosol] + Phenylpropanoate [cytosol]. 3-phenylpropionate transport via proton symport, reversible, encoded by WP_077324438.1.

Vitamin B6 metabolism
- O2 + Pyridoxine => Hydrogen peroxide + Pyridoxal in the cytosol. Pyridoxine oxidase (EC 1.4.3.5), encoded by WP_077324385.1.

Raffinose Metabolism
- H2O + Raffinose => D-Fructose + Melibiose in the cytosol. Raffinose hydrolyzing enzyme (EC 3.2.1.26), encoded by WP_077330343.1.

Pentose and glucuronate interconversions
- H+ [extracellular space] + Ribitol [extracellular space] => H+ [cytosol] + Ribitol [cytosol]. Ribitol transport in via proton symporter, no gene assigned.
- NAD+ + Ribitol <=> H+ + NADH + D-Ribulose in the cytosol. Ribitol dehydrogenase (EC 1.1.1.56), encoded by WP_077325670.1.

Alanine, aspartate and glutamate metabolism
- Pyruvate + L-Serine <=> L-Alanine + Hydroxypyruvate in the cytosol. Serine-pyruvate aminotransferase (EC 2.6.1.51), encoded by WP_077324898.1.

Oxidoreduction of electron transfer metabolites
- H+ + NADPH + Succinyl-CoA <=> CoA + NADP+ + Succinic semialdehyde in the cytosol. Succinyl-coA reductase (NADPH) (EC 1.2.1.76), encoded by WP_077328259.1.

SUCC transport
- ATP [cytosol] + H2O [cytosol] + Succinate [extracellular space] => ADP [cytosol] + H+ [cytosol] + Phosphate [cytosol] + Succinate [cytosol]. Succinate transport via ABC system, encoded by WP_077324665.1.

Lipopolysaccharide biosynthesis
- DTDP-L-rhamnose + NADP+ <=> DTDP-4-dehydro-6-deoxy-L-mannose + H+ + NADPH in the cytosol. DTDP-4-dehydrorhamnose reductase (EC 1.1.1.133), encoded by WP_077329101.1.

Cofactor and Prosthetic Group Metabolism
- Hydrogen peroxide + Reduced thioredoxin => 2 H2O + Oxidized thioredoxin in the cytosol. Hydrogen peroxide reductase (thioredoxin) (EC 1.11.1.16), encoded by (WP_077324363.1 and WP_083954087.1) or (WP_077324576.1 and WP_077326456.1) or (WP_077324576.1 and WP_077327300.1) or (WP_077324996.1 and WP_083954087.1).

Thiamine metabolism
- H2O + Thiamin => 4-Amino-5-hydroxymethyl-2-methylpyrimidine + 4-Methyl-5-(2-hydroxyethyl)-thiazole + H+ in the cytosol. Thiaminase (EC 3.5.99.2), encoded by WP_077324211.1.

Tryptophan metabolism
- 2-Oxoglutarate + L-Tryptophan <=> L-Glutamate + Indolepyruvate in the cytosol. Tryptophan transaminase (EC 2.6.1.27), encoded by WP_077329654.1 or WP_077330317.1.

Aminosugar metabolism
- H2O + UDP-N-acetyl-D-glucosamine => N-Acetyl-D-mannosamine + H+ + UDP in the cytosol. UDP-N-acetyl-D-glucosamine 2-epimerase (Hydrolysis) (EC 5.1.3.7), encoded by WP_077329339.1.

UREA CYCLE
- 2 H+ + H2O + Urea => CO2 + 2 Ammonium in the cytosol. Urease (EC 3.5.1.5), encoded by (WP_077325475.1 and WP_077325477.1 and WP_077325479.1) or (WP_077325475.1 and WP_077325477.1 and WP_077325479.1 and WP_077325481.1 and WP_077325483.1 and WP_077325485.1 and WP_077325487.1).